Carbohydrate-active enzymes of one genome, by CAZy family (locus or protein name [GenBank protein]).
Glycoside Hydrolases (GH) in 3 proteins; GlycosylTransferases (GT) in 12 proteins; Carbohydrate Esterases (CE) in 1 proteins; Carbohydrate-Binding Modules (CBM) in 1 proteins

GH3 (1): RMONA_00225 (NagZ) [CEO16473.1]
GH23 (1): RMONA_06315 (SlT) [CEO17622.1]
GHnc (1): RMONA_04895 [CEO17359.1]
GT2 (2): RMONA_00265 [CEO16481.1]; RMONA_05325 (EpsE) [CEO17441.1]
GT2+GT2 (1): RMONA_07545 (WfgD) [CEO17860.1]
GT4 (2): RMONA_05080 (KanE) [CEO17394.1]; RMONA_07515 (PglA) [CEO17854.1]
GT19 (1): RMONA_04745 (LpxB) [CEO17334.1]
GT25 (1): RMONA_00040 (fragment) [CEO16437.1]
GT28 (1): RMONA_05065 (MurG) [CEO17391.1]
GT30 (1): RMONA_02280 (WaaA) [CEO16863.1]
GT51 (1): RMONA_01225 [CEO16667.1]
GT119 (2): RMONA_08050 (MrdB) [CEO17960.1]; RMONA_05060 (FtsW) [CEO17390.1]
CE11 (1): RMONA_04080 (LpxC) [CEO17202.1]
CBM50 (1): RMONA_06465 (XlyA) [CEO17649.1]

Name of this entry: Rickettsia monacensis IrR/Munich.